Organism: Selaginella moellendorffii

Inferred computationally, by protein orthology, from the curated rice pathway; names of forms and residue numbers follow that pathway's proteins.

Steps, following the curated links (steps without a link are placed after those that make their inputs):

(1) Branched-chain amino acid aminotransferase
2OG + L-Val -> KIV + L-Glu
Compartment: cytosol
Catalysed by: Homologues of cytokinin-O-glucosyltransferase 2 (LOC_OS04G25800.1), branched-chain-amino-acid:2-oxoglutarate transaminase activity (EC 2.6.1.42)
Where:
  2OG = 2-oxoglutarate(2-)
  L-Val = L-valine zwitterion
  KIV = 3-methyl-2-oxobutanoate
  L-Glu = L-glutamate(1-)
  Homologues of cytokinin-O-glucosyltransferase 2 (LOC_OS04G25800.1) = any of LOC9658525, LOC9662552
Follows, from another pathway: dihydroxy-acid dehydratase
Leads to: step 2

(2) 3-methyl-2-oxobutanoate hydroxymethyltransferase
5,10-methylene-THF + KIV + H2O -> 2-dehydropantoate + THF
Compartment: cytosol
Catalysed by: 3-methyl-2-oxobutanoate hydroxymethyltransferase, 3-methyl-2-oxobutanoate hydroxymethyltransferase activity (EC 2.1.2.11)
Where:
  5,10-methylene-THF = (6R)-5,10-methylenetetrahydrofolic acid
  2-dehydropantoate = 2-dehydropantoic acid
  THF = (6S)-5,6,7,8-tetrahydrofolate(2-)
  3-methyl-2-oxobutanoate hydroxymethyltransferase = any of Homologues of 3-methyl-2-oxobutanoate hydroxymethyltransferase (LOC_OS01G12560.1), Homologues of 3-methyl-2-oxobutanoate hydroxymethyltransferase (LOC_OS01G12570.1)
  Homologues of 3-methyl-2-oxobutanoate hydroxymethyltransferase (LOC_OS01G12560.1) = any of LOC9646348, LOC9655624
  Homologues of 3-methyl-2-oxobutanoate hydroxymethyltransferase (LOC_OS01G12570.1) = any of LOC9643007, LOC9655063, LOC9655624, LOC9646348, LOC9631376

(3) Pantoate--beta-alanine ligase
L-pantoate + b-Ala + ATP -> PanK + PPi + AMP
Compartment: cytosol
Catalysed by: Homologues of pantoate--beta-alanine ligase (LOC_OS03G63490.1), pantoate-beta-alanine ligase activity (EC 6.3.2.1)
Where:
  L-pantoate = (R)-pantoate
  b-Ala = beta-alanine zwitterion
  PanK = (R)-pantothenate
  Homologues of pantoate--beta-alanine ligase (LOC_OS03G63490.1) = any of LOC9655078, LOC9656658, LOC9635279, LOC9640080
Leads on, in another pathway, to: Pantothenate kinase

Members (11): LOC9631376, LOC9635279, LOC9640080, LOC9643007, LOC9646348, LOC9655063, LOC9655078, LOC9655624, LOC9656658, LOC9658525, LOC9662552

These steps make up the pathway: Pantothenate biosynthesis II
Plant Reactome R-SMO-1119544; GO: pantothenate biosynthetic process (GO:0015940)

Part of: Cofactor biosyntheses